Dync1li2
Organism: Rattus norvegicus (translated from human by orthology)
Evidence: text mining, prediction, high-throughput screens or automatic expansion of pathway diagrams; not curated as such by hand
Identifier: Q62698
Protein name: Cytoplasmic dynein 1 light intermediate chain 2

Text-mined or predicted regulation:
Cdk2 acts on Dync1li2 [NetworKIN; PMID 17570479]
Mapk8 acts on Dync1li2 [NetworKIN; PMID 17570479]
Transcription factors without a cited paper, each regulates transcription of Dync1li2: A0A8I5ZMQ8 [ENCODE-proximal, PAZAR, DoRothEA confidence D]; E2f4, Egr1, Ets1, Foxp1, Hnf4a, Mitf [PAZAR, DoRothEA confidence D]; Satb1 [ReMap, DoRothEA confidence D]
Phosphorylation at Ser194 by Cdk2 [KEA; PMID 17570479]; Mapk8 [KEA; PMID 17570479]